Glycogen biosynthesis in Pseudoclavibacter endophyticus

Class: Glycan biosynthesis. Proteins placed by automatic annotation (unreviewed entries).

Member: glucose-1-phosphate adenylyltransferase (EC 2.7.7.27). Genes: glgC (F8O04_08175, A0A6H9WLY3)
  alpha-D-glucose 1-phosphate + ATP + H(+) = ADP-alpha-D-glucose + diphosphate [RHEA:12120]
Member: maltokinase (EC 2.7.1.175). Genes: F8O04_01645 (A0A6H9WPV8)
  D-maltose + ATP = alpha-maltose 1-phosphate + ADP + H(+) [RHEA:31915]
Other members. Genes: glgB (F8O04_12910, A0A6H9WHQ2)
